Chlorocyclohexane and chlorobenzene degradation - Mycobacterium shottsii
KEGG pathway msho00361
Organism: Mycobacterium shottsii (Prokaryotes > Bacteria > Actinomycetota > Mycobacterium)
Derived from the reference map by orthology, which does not show that the pathway is active here.
Class: Metabolism > Xenobiotics biodegradation and metabolism

## Reactions
* 1,3,4,6-Tetrachloro-1,4-cyclohexadiene => 2,4,5-Trichloro-2,5-cyclohexadiene-1-ol. 1,3,4,6-Tetrachloro-1,4-cyclohexadiene + H2O <=> 2,4,5-Trichloro-2,5-cyclohexadiene-1-ol + Hydrochloric acid (R05369, EC 3.8.1.5). Catalysed by haloalkane dehalogenase: dhaA_1 (MSHO_01110), dhaA_2 (MSHO_11780), dhmA2 (MSHO_40440), dhmA1 (MSHO_49160).
* 2,4,5-Trichloro-2,5-cyclohexadiene-1-ol => 2,5-Dichloro-2,5-cyclohexadiene-1,4-diol. 2,4,5-Trichloro-2,5-cyclohexadiene-1-ol + H2O <=> 2,5-Dichloro-2,5-cyclohexadiene-1,4-diol + Hydrochloric acid (R05370, EC 3.8.1.5). Catalysed by haloalkane dehalogenase: dhaA_1, dhaA_2, dhmA2, dhmA1.
* 2,5-Dichloro-carboxymethylenebut-2-en-4-olide => 2,5-Dichloro-4-oxohex-2-enedioate. 2,5-Dichloro-carboxymethylenebut-2-en-4-olide + H2O <=> 2,5-Dichloro-4-oxohex-2-enedioate (R06835, EC 3.1.1.45). Catalysed by carboxymethylenebutenolidase: MSHO_44200.
* cis-2-Chloro-4-carboxymethylenebut-2-en-1,4-olide => 2-Chloromaleylacetate. cis-2-Chloro-4-carboxymethylenebut-2-en-1,4-olide + H2O <=> 2-Chloromaleylacetate (R05511, EC 3.1.1.45). Catalysed by carboxymethylenebutenolidase: MSHO_44200.
* trans-4-Carboxymethylenebut-2-en-4-olide => 2-Maleylacetate. trans-4-Carboxymethylenebut-2-en-4-olide + H2O <=> 2-Maleylacetate (R06838, EC 3.1.1.45). Catalysed by carboxymethylenebutenolidase: MSHO_44200.
* cis-4-Carboxymethylenebut-2-en-4-olide => 2-Maleylacetate. cis-4-Carboxymethylenebut-2-en-4-olide + H2O <=> 2-Maleylacetate (R03893, EC 3.1.1.45). Catalysed by carboxymethylenebutenolidase: MSHO_44200.
* Protoanemonin => cis-Acetylacrylate. Protoanemonin + H2O <=> cis-Acetylacrylate (R05510, EC 3.1.1.45). Catalysed by carboxymethylenebutenolidase: MSHO_44200.
* beta-1,2,3,4,5,6-Hexachlorocyclohexane => beta-2,3,4,5,6-Pentachlorocyclohexanol. beta-1,2,3,4,5,6-Hexachlorocyclohexane + H2O <=> beta-2,3,4,5,6-Pentachlorocyclohexanol + Hydrochloric acid (R07669, EC 3.8.1.5). Catalysed by haloalkane dehalogenase: dhaA_1, dhaA_2, dhmA2, dhmA1.
* beta-2,3,4,5,6-Pentachlorocyclohexanol => beta-2,3,5,6-Tetrachloro-1,4-cyclohexanediol. beta-2,3,4,5,6-Pentachlorocyclohexanol + H2O <=> beta-2,3,5,6-Tetrachloro-1,4-cyclohexanediol + Hydrochloric acid (R07670, EC 3.8.1.5). Catalysed by haloalkane dehalogenase: dhaA_1, dhaA_2, dhmA2, dhmA1.
* 2,3,5-Trichlorodienelactone => 2,3,5-Trichloromaleylacetate. 2,3,5-Trichlorodienelactone + H2O <=> 2,3,5-Trichloromaleylacetate (R09136, EC 3.1.1.45). Catalysed by carboxymethylenebutenolidase: MSHO_44200.

## Compounds on the reference map, across all species
CO2; Succinate; Catechol; Phenol; Glycolate; Hydroquinone; 2-Hydroxymuconate semialdehyde; Benzene; 4-Chlorophenol; 2-Maleylacetate; 4-Chlorocatechol; Pentachlorophenol; 2,4-Dichlorophenol; Benzene-1,2,4-triol; 3,5-Dichlorocatechol; Tetrachlorohydroquinone; 2-Chloro-cis,cis-muconate; 3-Chloro-cis,cis-muconate; 2,4-Dichlorophenoxyacetate; 2,4-Dichloro-cis,cis-muconate; cis-1,2-Dihydrobenzene-1,2-diol; cis-4-Carboxymethylenebut-2-en-4-olide; 2-Chloro-2,5-dihydro-5-oxofuran-2-acetate; cis-2-Chloro-4-carboxymethylenebut-2-en-1,4-olide; trans-2-Chloro-4-carboxymethylenebut-2-en-1,4-olide; 3-Chlorocatechol; 6-Chlorobenzene-1,2,4-triol; 2-Chloromaleylacetate; 1,2,4-Trichlorobenzene; gamma-Pentachlorocyclohexene; 1,3,4,6-Tetrachloro-1,4-cyclohexadiene; 2,4,5-Trichloro-2,5-cyclohexadiene-1-ol; 2,5-Dichloro-2,5-cyclohexadiene-1,4-diol; 2,5-Dichlorohydroquinone; Chlorohydroquinone; 2,5-Dichlorophenol; cis,cis-4-Hydroxymuconic semialdehyde; Chloroacetic acid; beta-1,2,3,4,5,6-Hexachlorocyclohexane; delta-3,4,5,6-Tetrachlorocyclohexene; Chlorobenzene; Lindane; 4-Chlorophenoxyacetate; 5-Chloro-2-hydroxymuconic semialdehyde; Protoanemonin; cis-Acetylacrylate; 1,4-Dichlorobenzene; 3,6-Dichloro-cis-1,2-dihydroxycyclohexa-3,5-diene; 3,6-Dichlorocatechol; 2,5-Dichloro-cis,cis-muconate; 2,6-Dichlorophenol; 2,6-Dichlorohydroquinone; 2,4,6-Trichlorophenol; 2,3,6-Trichlorohydroquinone; 2,4,5-Trichlorophenoxyacetic acid; 2,4,5-Trichlorophenol; 5-Chloro-1,2,4-trihydroxybenzene; 2-Hydroxy-1,4-benzoquinone; 5,6-Dichloro-1,3-cyclohexadiene; 3,4,6-Trichlorocatechol; 3,4,6-Trichloro-cis-1,2-dihydroxycyclohexa-3,5-diene; 2,3,5-Trichloro-cis,cis-muconate; 2,5-Dichloro-carboxymethylenebut-2-en-4-olide; 2,5-Dichloro-4-oxohex-2-enedioate; 2-Chloro-3-oxoadipate; 3-Chloro-cis-1,2-dihydroxycyclohexa-3,5-diene; trans-4-Carboxymethylenebut-2-en-4-olide; 2,4-Dichloroaniline; 4-Chloroaniline; beta-2,3,4,5,6-Pentachlorocyclohexanol; beta-2,3,5,6-Tetrachloro-1,4-cyclohexanediol; 3-Chloro-2-hydroxymuconic semialdehyde; 1,2,3,4-Tetrachlorobenzene; cis-Chlorobenzene dihydrodiol; Tetrachlorocatechol; Tetrachloro-cis,cis-muconate; 2,3,5-Trichlorodienelactone; 2,3,5-Trichloromaleylacetate; 2,4-Dichloro-3-oxoadipate; Chloranil; 2,6-Dichloro-p-benzoquinone; 2,5-Dichloro-p-benzoquinone; 5-Chloro-2-hydroxy-p-benzoquinone

## Related pathways
* Citrate cycle (TCA cycle); Benzoate degradation; Glyoxylate and dicarboxylate metabolism
